Alpha-ribazole biosynthesis in Desulfotomaculum copahuensis

Class: Nucleoside biosynthesis. Proteins placed by automatic annotation (unreviewed entries).

Sub-pathway: alpha-ribazole from 5,6-dimethylbenzimidazole
Step 1 of 2: nicotinate-nucleotide--dimethylbenzimidazole phosphoribosyltransferase (EC 2.4.2.21). Genes: cobT (A6M21_07870, A0A1B7LFT4)
  5,6-dimethylbenzimidazole + nicotinate beta-D-ribonucleotide = alpha-ribazole 5'-phosphate + nicotinate + H(+) [RHEA:11196]
